# External stimuli response > pathogen > defense mechanisms > WRKY33-dependent plant immunity > transcription factor (WRKY33)

Organism: Cardamine hirsuta
Source: MapMan bin assignment (PLAZA 5.0)

Genes assigned to this bin (1):
- CARHR133160

Identifier: 26.9.3.3.1
Parent bin: External stimuli response > pathogen > defense mechanisms > WRKY33-dependent plant immunity
